Oxidative phosphorylation in Thrips tabaci

Class: Energy metabolism. Proteins placed by automatic annotation (unreviewed entries).

Member: cytochrome-c oxidase (EC 7.1.1.9). Genes: COI (H3K097), COX1 (S4W988), A0A023HNH4, CO1 (A0A0C4MIE1)
  4 Fe(II)-[cytochrome c] + O2 + 8 H(+)(in) = 4 Fe(III)-[cytochrome c] + 2 H2O + 4 H(+)(out) [RHEA:11436]
